MapMan bin: Protein modification > lipidation > glycophosphatidylinositol (GPI) anchor addition > GPI transamidase complex > component GAA1
Species: Setaria viridis
Database: MapMan bin assignment (PLAZA 5.0)
Identifier: 18.3.4.2.5
Parent bin: Protein modification > lipidation > glycophosphatidylinositol (GPI) anchor addition > GPI transamidase complex

Genes assigned to this bin (2):
- LOC117854499 (uncharacterized LOC117854499)
- Sevir.5G275701
